Pyruvate Decarboxylation to Acetyl-CoA (SMP0309864, PW315521)

Organism: Bacteroides cellulosilyticus DSM 14838
Category: Metabolite Pathway / Metabolic
Propagated by homology from SMP0002095

Reactions among these elements
1. Pyruvic acid + a [pyruvate dehydrogenase E2 protein] N6-lipoyl-L-lysine + Hydrogen Ion => a [pyruvate dehydrogenase E2 protein] N6-S-acetyldihydrolipoyl-L-lysine + Carbon dioxide; catalyst: pyruvate dehydrogenase
2. NAD + Coenzyme A + Pyruvic acid => Acetyl-CoA + Carbon dioxide + NADH

Proteins
Dihydrolipoamide acetyltransferase component of pyruvate dehydrogenase complex; Dihydrolipoyl dehydrogenase; Pyruvate dehydrogenase

Genes in the diagram
BACCELL_05612, BACCELL_00004, lpdA

Compounds and other labels in the diagram
a [pyruvate dehydrogenase E2 protein] N6-dihydrolipoyl-L-lysine; a [pyruvate dehydrogenase E2 protein] N6-lipoyl-L-lysine; a [pyruvate dehydrogenase E2 protein] N6-S-acetyldihydrolipoyl-L-lysine; Acetyl-CoA; Carbon dioxide; Coenzyme A; diphosphate; Hydrogen Ion; NAD; NADH; Protein; Pyruvic acid; Thiamine

Description
The multi-enzyme complex catalyze three reactions that constitute a cycle, which is an essential source of acetyl-CoA. Pyruvate dehydrogenase E1 and dihydrolipoyllysine-residue acetyltransferase catalyzes pyruvic acid to acetyl-CoA and CO2. Acetyl-CoA is required for the TCA cycle. Lipoamide dehydrogenase reduces NAD+ to NADH.